Organism: Glycine max
Source: MapMan bin assignment (MapMan store resource 533)

Genes assigned to this bin (2):
- afr34298.1
- LOC100780641 (cytochrome c oxidase subunit 3-like)

MapMan bin: Cellular respiration > oxidative phosphorylation > cytochrome c oxidase complex > core components > component COX3
Identifier: 2.4.5.1.3
Parent bin: Cellular respiration > oxidative phosphorylation > cytochrome c oxidase complex > core components
